1,4-dihydroxy-2-naphthoate biosynthesis in Microbacterium bovistercoris

Class: Quinol/quinone metabolism. Proteins placed by automatic annotation (unreviewed entries).

Sub-pathway: 1,4-dihydroxy-2-naphthoate from chorismate
Step 2 of 7: 2-succinyl-5-enolpyruvyl-6-hydroxy-3-cyclohexene-1-carboxylic-acid synthase (EC 2.2.1.9). Genes: menD (DY023_02640, A0A371NXE7)
  isochorismate + 2-oxoglutarate + H(+) = 5-enolpyruvoyl-6-hydroxy-2-succinyl-cyclohex-3-ene-1-carboxylate + CO2 [RHEA:25593]
Step 4 of 7: o-succinylbenzoate synthase (EC 4.2.1.113). Genes: menC (DY023_11720, A0A371NT27)
  (1R,6R)-6-hydroxy-2-succinyl-cyclohexa-2,4-diene-1-carboxylate = 2-succinylbenzoate + H2O [RHEA:10196]
Step 6 of 7: 1,4-dihydroxy-2-naphthoyl-CoA synthase (EC 4.1.3.36). Genes: menB (DY023_11690, A0A371NRX9)
  2-succinylbenzoyl-CoA + H(+) = 1,4-dihydroxy-2-naphthoyl-CoA + H2O [RHEA:26562]

Not placed at a step:
Other members. Genes: menC (DY023_03570, A0A371NXQ6)
